Organism: Calamus simplicifolius
Source: MapMan bin assignment (PLAZA 5.0)

Genes assigned to this bin (1):
- CALSI_Maker00050666

MapMan bin: Cytoskeleton organisation > microtubular network > microtubule Tubulin heterodimer formation > Augmin gamma-Tubulin Ring Complex recruiting complex > component AUG1
Identifier: 20.1.2.2.1
Parent bin: Cytoskeleton organisation > microtubular network > microtubule Tubulin heterodimer formation > Augmin gamma-Tubulin Ring Complex recruiting complex
